A KEGG organism pathway
Organism: Streptomyces olivoreticuli (Prokaryotes > Bacteria > Actinomycetota > Streptomyces)
Projected from a reference pathway through KEGG orthologs, so not all of it need apply to this organism.

[Genes]
* QZH56_10735: ATP-dependent DNA helicase UvrD2 [K03657; EC 5.6.2.4]
* QZH56_10755: UvrD-helicase domain-containing protein [K03657; EC 5.6.2.4]
* pcrA (QZH56_12670): DNA helicase PcrA [K03657; EC 5.6.2.4]
* xseA (QZH56_11295): exodeoxyribonuclease VII large subunit [K03601; EC 3.1.11.6]
* QZH56_11300: exodeoxyribonuclease VII small subunit [K03602; EC 3.1.11.6]
* ssb (QZH56_03375): single-stranded DNA-binding protein [K03111]
* QZH56_17625: single-stranded DNA-binding protein [K03111]
* ssb (QZH56_17910): single-stranded DNA-binding protein [K03111]
* QZH56_23830: single-stranded DNA-binding protein [K03111]
* dnaE (QZH56_27105): DNA polymerase III subunit alpha [K02337; EC 2.7.7.7]
* dnaN (QZH56_17765): DNA polymerase III subunit beta [K02338; EC 2.7.7.7]
* QZH56_16360: DNA polymerase III subunit gamma and tau [K02343; EC 2.7.7.7]
* holA (QZH56_24635): DNA polymerase III subunit delta [K02340; EC 2.7.7.7]
* QZH56_15655: DNA polymerase III subunit delta' [K02341; EC 2.7.7.7]
* QZH56_06465: 3'-5' exonuclease [K02342; EC 2.7.7.7]
* QZH56_16405: exonuclease domain-containing protein [K02342; EC 2.7.7.7]
* QZH56_27935: DEDDh family exonuclease [K02342; EC 2.7.7.7]
* QZH56_29825: 3'-5' exonuclease [K02342; EC 2.7.7.7]
* ligA (QZH56_09015): NAD-dependent DNA ligase LigA [K01972; EC 6.5.1.2]

This pathway is Mismatch repair - Streptomyces olivoreticuli.
KEGG pathway sov03430
Class: Genetic Information Processing > Replication and repair
